Pantothenate and CoA biosynthesis - Jannaschia ovalis
KEGG pathway jov00770
Organism: Jannaschia ovalis (Prokaryotes > Bacteria > Alphaproteobacteria > Jannaschia)
The steps and any description are KEGG's general ones. This genome's genes are matched to them by orthology.
Only part of this genome's gene assignments is listed here.
Class: Metabolism > Metabolism of cofactors and vitamins

Reactions:
Pantetheine 4'-phosphate <=> Dephospho-CoA. ATP + Pantetheine 4'-phosphate <=> Diphosphate + Dephospho-CoA (R03035, EC 2.7.7.3). Catalysed by pantetheine-phosphate adenylyltransferase: coaD (P8627_14700).
Dephospho-CoA => CoA. ATP + Dephospho-CoA <=> ADP + CoA (R00130, EC 2.7.1.24). Catalysed by dephospho-CoA kinase: coaE (P8627_08500).
3-Aminopropanal => beta-Alanine. 3-Aminopropanal + NAD+ + H2O <=> beta-Alanine + NADH + H+ (R00904, EC 1.2.1.3). Catalysed by aldehyde dehydrogenase (NAD+): P8627_04640.
Pantetheine 4'-phosphate <=> Dephospho-CoA. Dephospho-CoA + H2O <=> Pantetheine 4'-phosphate + AMP (R03036, EC 3.6.1.9). Catalysed by nucleoside triphosphate diphosphatase: mazG (P8627_15895).
CoA + Apo-[acyl-carrier protein] => Acyl-carrier protein + Adenosine 3',5'-bisphosphate. CoA + Apo-[acyl-carrier protein] <=> Adenosine 3',5'-bisphosphate + Acyl-carrier protein (R01625, EC 2.7.8.7). Catalysed by holo-[acyl-carrier protein] synthase: acpS (P8627_02820).
Pyruvate => (S)-2-Acetolactate. (S)-2-Acetolactate + CO2 <=> 2 Pyruvate (R00226, EC 2.2.1.6). Catalysed by acetolactate synthase I/III small subunit: ilvN (P8627_14715).
(S)-2-Acetolactate => (R)-2,3-Dihydroxy-3-methylbutanoate. (R)-2,3-Dihydroxy-3-methylbutanoate + NADP+ <=> (S)-2-Acetolactate + NADPH + H+ (R04439, EC 1.1.1.86). Catalysed by ketol-acid reductoisomerase: ilvC (P8627_02075).
(R)-2,3-Dihydroxy-3-methylbutanoate => 3-Methyl-2-oxobutanoic acid. (R)-2,3-Dihydroxy-3-methylbutanoate <=> 3-Methyl-2-oxobutanoic acid + H2O (R04441, EC 4.2.1.9). Catalysed by dihydroxy-acid dehydratase: ilvD (P8627_09260).
5,6-Dihydrouracil <=> Uracil. 5,6-Dihydrouracil + NAD+ <=> Uracil + NADH + H+ (R00977, EC 1.3.1.1). Catalysed by dihydropyrimidine dehydrogenase (NAD+) subunit PreA: preA (P8627_12740).
5,6-Dihydrouracil => 3-Ureidopropionate. 5,6-Dihydrouracil + H2O <=> 3-Ureidopropionate (R02269, EC 3.5.2.2). Catalysed by dihydropyrimidinase: hydA (P8627_12705).

Modules complete in this genome:
Valine/isoleucine biosynthesis, pyruvate => valine / 2-oxobutanoate => isoleucine (M00019)
Pyrimidine degradation, uracil => beta-alanine, thymine => 3-aminoisobutanoate (M00046)
Coenzyme A biosynthesis, pantothenate => CoA (M00120)
